Organism: Helianthus annuus
Source: MapMan bin assignment (PLAZA 5.0)

Genes assigned to this bin (4):
HanXRQChr05g0138511, HanXRQChr17g0547151, HanXRQChr03g0081901, HanXRQChr16g0510801

MapMan bin: Solute transport > carrier-mediated transport > DMT superfamily > NST-TPT group > nucleotide sugar transporter (UTR7)
Identifier: 24.2.1.1.8
Parent bin: Solute transport > carrier-mediated transport > DMT superfamily > NST-TPT group
